miR-1193-3p (seed AGGUCAC)
Mus musculus, TargetScanHuman 8.0

Members: mmu-miR-1193-3p UAGGUCACCCGUUUUACUAUC; mmu-miR-370-5p CAGGUCACGUCUCUGCAGUU

Method: default predictions from seed matches in 3' UTRs; a lower score predicts stronger repression; sites lie in this species' sequence aligned to the human 3' UTR, and genes are matched by the human symbol

Cumulative weighted context++ score -0.4 or lower (26):
- Szrd1 (SUZ RNA binding domain containing 1)
- LILRB2
- Serpinb6a (serine (or cysteine) peptidase inhibitor, clade B, member 6a)
- Egr3 (early growth response 3)
- Fer1l6 (fer-1 like family member 6)
- Ptbp1 (polypyrimidine tract binding protein 1)
- Capn5 (calpain 5)
- Luc7l3 (LUC7-like 3 (S. cerevisiae))
- Gm28042 (predicted gene, 28042)
- Pla2g15 (phospholipase A2, group XV)
- Ypel3 (yippee like 3)
- Ptma (prothymosin alpha)
- Pim3 (Pim3, proto-oncogene, serine/threonine kinase)
- Nhlh1 (nescient helix loop helix 1)
- Plpp7 (phospholipid phosphatase 7 (inactive))
- Pak2 (p21 (RAC1) activated kinase 2)
- Rnf167 (ring finger protein 167)
- Prkcsh (protein kinase C substrate 80K-H)
- Lin7c (lin-7 homolog C, crumbs cell polarity complex component)
- Med8 (mediator complex subunit 8)
- Fgf18 (fibroblast growth factor 18)
- Lilra6 (leukocyte immunoglobulin-like receptor, subfamily A (with TM domain), member 6)
- Nln (neurolysin (metallopeptidase M3 family))
- Tfcp2l1 (transcription factor CP2-like 1)
- Cd200 (CD200 molecule)
- C16orf72

Score from -0.4 to -0.2 (72):
AC068987.1, AC174470.1, Adamts5, Adgrg3, Aph1a, B4galt5, Bbx, C10orf88, C17orf107, Cacna2d1, Cacnb3, Cask, Ccdc85c, Ccnd2, Cdv3, Cep170, Cfap263, Crlf3, Cry2, Cytip, Dcaf10, Dcp2, Ddit4l, Dmbx1, Efna5,
Ezh1, Fbxl16, Fbxo28, Flnb, Foxb1, Hoxa13, Il10ra, Ip6k1, Klf7, Klf9, Klhl18, Klhl3, Lhx1, Lonrf3, Map3k8, Mrfap1, Mtf2, Nabp1, Nfatc1, Nipsnap2, Nxpe3, Pbx1, Pigm, Pofut1, Ppp2ca,
Prkacb, Ptpn11, Rnf11, Rnf139, S1pr2, Sh3bp5, Spn, Srcin1, Stk32a, Synpo, Tango2, Tent4b, Tgoln2, Tmf1, Ttc39c, Ube2k, Ube2w, Vezf1, Wnt7b, Yy1, Zfp451, Zfp784

Score weaker than -0.2, or not scored (130):
- Tmem44 (transmembrane protein 44)
- Epc2 (enhancer of polycomb homolog 2)
- Atp6v0a1 (ATPase, H+ transporting, lysosomal V0 subunit A1)
- Nkpd1 (NTPase, KAP family P-loop domain containing 1)
- Taok1 (TAO kinase 1)
- C10orf107
- Kif21b (kinesin family member 21B)
- Prdm15 (PR domain containing 15)
- Hoxd9 (homeobox D9)
- Hnrnpa3 (heterogeneous nuclear ribonucleoprotein A3)
- Atg2a (autophagy related 2A)
- Lrrfip1 (leucine rich repeat (in FLII) interacting protein 1)
- Plekha6 (pleckstrin homology domain containing A6)
- Nufip2 (nuclear FMR1 interacting protein 2)
- Wasf2 (WASP family, member 2)
- Ankrd52 (ankyrin repeat domain 52)
- Pag1 (phosphoprotein associated with glycosphingolipid microdomains 1)
- Matr3 (matrin 3)
- KIAA1549L
- Mms19 (MMS19 cytosolic iron-sulfur assembly component)
- Azin1 (antizyme inhibitor 1)
- Wdtc1 (WD and tetratricopeptide repeats 1)
- Slco3a1 (solute carrier organic anion transporter family, member 3a1)
- Pcgf3 (polycomb group ring finger 3)
- C1orf95
- Arrb1 (arrestin, beta 1)
- Tab1 (TGF-beta activated kinase 1/MAP3K7 binding protein 1)
- Mme (membrane metallo endopeptidase)
- Elmod3 (ELMO/CED-12 domain containing 3)
- Ccdc120 (coiled-coil domain containing 120)
- Nup37 (nucleoporin 37)
- Nova2 (NOVA alternative splicing regulator 2)
- Sri (sorcin)
- C6orf223
- Kcnk15 (potassium channel, subfamily K, member 15)
- Sema4f (sema domain, immunoglobulin domain (Ig), TM domain, and short cytoplasmic domain)
- Cbx5 (chromobox 5)
- Dnlz (DNL-type zinc finger)
- Negr1 (neuronal growth regulator 1)
- Socs7 (suppressor of cytokine signaling 7)
- Bcl7a (B cell CLL/lymphoma 7A)
- Aqp2 (aquaporin 2)
- SETD9
- Smarcc1 (SWI/SNF related BAF chromatin remodeling complex subunit C1)
- Ing2 (inhibitor of growth family, member 2)
- Taf9b (TATA-box binding protein associated factor 9B)
- Zfp664 (zinc finger protein 664)
- Kcnb1 (potassium voltage gated channel, Shab-related subfamily, member 1)
- Gcc1 (golgi coiled coil 1)
- Crispld2 (cysteine-rich secretory protein LCCL domain containing 2)
- Rasal2 (RAS protein activator like 2)
- Pcdh17 (protocadherin 17)
- Nectin4 (nectin cell adhesion molecule 4)
- Mmp16 (matrix metallopeptidase 16)
- Purb (purine rich element binding protein B)
- Elf3 (E74-like factor 3)
- Celf2 (CUGBP, Elav-like family member 2)
- Plekho1 (pleckstrin homology domain containing O1)
- Wnt9b (WNT family member 9B)
- Cdc6 (cell division cycle 6)
- Reps2 (RALBP1 associated Eps domain containing protein 2)
- Stk40 (serine/threonine kinase 40)
- Shisal1 (shisa like 1)
- Ptch1 (patched 1)
- Tpd52 (tumor protein D52)
- Brms1l (breast cancer metastasis-suppressor 1-like)
- Col5a1 (collagen, type V, alpha 1)
- Grpel2 (GrpE-like 2, mitochondrial)
- Nova1 (NOVA alternative splicing regulator 1)
- Cxadr (coxsackie virus and adenovirus receptor)
- Usp1 (ubiquitin specific peptidase 1)
- P2rx6 (purinergic receptor P2X, ligand-gated ion channel, 6)
- Jak3 (Janus kinase 3)
- Cited2 (Cbp/p300-interacting transactivator, with Glu/Asp-rich carboxy-terminal domain, 2)
- Ndufa7 (NADH:ubiquinone oxidoreductase subunit A7)
- Bcas3 (BCAS3 microtubule associated cell migration factor)
- Fzd5 (frizzled class receptor 5)
- Zcwpw1 (zinc finger, CW type with PWWP domain 1)
- Eny2 (ENY2 transcription and export complex 2 subunit)
- Rab5b (RAB5B, member RAS oncogene family)
- Hip1 (huntingtin interacting protein 1)
- Hhip (Hedgehog-interacting protein)
- Wee1 (WEE 1 homolog 1 (S. pombe))
- Ap4e1 (adaptor-related protein complex AP-4, epsilon 1)
- Mafg (Maf bZIP transcription factor G)
- Hdac11 (histone deacetylase 11)
- Neurl1b (neuralized E3 ubiquitin protein ligase 1B)
- Kras (Kras proto-oncogene, GTPase)
- Rnf19b (ring finger protein 19B)
- Gpd1 (glycerol-3-phosphate dehydrogenase 1 (soluble))
- Slc24a4 (solute carrier family 24 (sodium/potassium/calcium exchanger), member 4)
- Mfsd6 (major facilitator superfamily domain containing 6)
- Crtap (cartilage associated protein)
- Pxmp4 (peroxisomal membrane protein 4)
- Cacna1c (calcium channel, voltage-dependent, L type, alpha 1C subunit)
- Scd1 (stearoyl-Coenzyme A desaturase 1)
- Gpr155 (G protein-coupled receptor 155)
- Abhd2 (abhydrolase domain containing 2)
- Ap5m1 (adaptor-related protein complex 5, mu 1 subunit)
- P4ha2 (procollagen-proline, 2-oxoglutarate 4-dioxygenase (proline 4-hydroxylase), alpha II polypeptide)
- Dmrta2 (doublesex and mab-3 related transcription factor like family A2)
- Ankrd17 (ankyrin repeat domain 17)
- Vtcn1 (V-set domain containing T cell activation inhibitor 1)
- Hif3a (hypoxia inducible factor 3, alpha subunit)
- Mink1 (misshapen-like kinase 1 (zebrafish))
- Dlgap4 (DLG associated protein 4)
- Rnf214 (ring finger protein 214)
- Tnrc6b (trinucleotide repeat containing 6b)
- Zbtb16 (zinc finger and BTB domain containing 16)
- C15orf37
- Sv2b (synaptic vesicle glycoprotein 2b)
- Nfe2l1 (nuclear factor, erythroid derived 2,-like 1)
- Rad54l2 (RAD54 like 2 (S. cerevisiae))
- Msl1 (male specific lethal 1)
- Msrb1 (methionine sulfoxide reductase B1)
- Mllt3 (myeloid/lymphoid or mixed-lineage leukemia; translocated to, 3)
- Kpna3 (karyopherin subunit alpha 3)
- Ikzf4 (IKAROS family zinc finger 4)
- Ccr7 (C-C motif chemokine receptor 7)
- Pfkfb2 (6-phosphofructo-2-kinase/fructose-2,6-biphosphatase 2)
- Mbd5 (methyl-CpG binding domain protein 5)
- Adam19 (ADAM metallopeptidase domain 19)
- Akt3 (Akt serine/threonine kinase 3)
- Naa50 (N(alpha)-acetyltransferase 50, NatE catalytic subunit)
- Ptpru (protein tyrosine phosphatase receptor type U)
- Dnajc6 (DnaJ heat shock protein family (Hsp40) member C6)
- Scoc (short coiled-coil protein)
- Igf1 (insulin-like growth factor 1)
- Bmf (BCL2 modifying factor)
- Zeb2 (zinc finger E-box binding homeobox 2)
